MapMan bin: Cell cycle organisation > mitosis and meiosis > meiotic recombination > meiotic crossover > FIGL1-FLIP meiotic crossover regulator complex
Species: Arabidopsis thaliana
Database: MapMan bin assignment (PLAZA 5.0)
Identifier: 13.3.5.5.5
Parent bin: Cell cycle organisation > mitosis and meiosis > meiotic recombination > meiotic crossover
Child terms with annotated genes: Cell cycle organisation > mitosis and meiosis > meiotic recombination > meiotic crossover > FIGL1-FLIP meiotic crossover regulator complex > ATPase component FIGL1 (1); Cell cycle organisation > mitosis and meiosis > meiotic recombination > meiotic crossover > FIGL1-FLIP meiotic crossover regulator complex > component FLIP (1)

Cell cycle organisation > mitosis and meiosis > meiotic recombination > meiotic crossover > FIGL1-FLIP meiotic crossover regulator complex > ATPase component FIGL1 (1):
- AT3G27120 (P-loop containing nucleoside triphosphate hydrolases superfamily protein)

Cell cycle organisation > mitosis and meiosis > meiotic recombination > meiotic crossover > FIGL1-FLIP meiotic crossover regulator complex > component FLIP (1):
- AT1G04650 (holliday junction resolvase)
